Phosphatidylcholine biosynthesis in Agelaius phoeniceus

Class: Phospholipid metabolism. Proteins placed by automatic annotation (unreviewed entries).

Sub-pathway: phosphatidylcholine from phosphocholine
Step 1 of 2: choline-phosphate cytidylyltransferase (EC 2.7.7.15). Genes: Pcyt1b (AGEPHO_R06248, A0A7K7JNF6), Pcyt1a (AGEPHO_R03325, A0A7K7K7Z3)
  phosphocholine + CTP + H(+) = CDP-choline + diphosphate [RHEA:18997]

Not placed at a step:
Member. Genes: Pemt (AGEPHO_R09602, A0A7K7KAH9)
  1,2-di-(9Z,12Z,15Z-octadecatrienoyl)-sn-glycero-3-phospho-N-methylethanolamine + S-adenosyl-L-methionine = 1,2-di-(9Z,12Z,15Z-octadecatrienoyl)-sn-glycero-3-phospho-N,N-dimethylethanolamine + S-adenosyl-L-homocysteine + H(+) [RHEA:70755]
  1-hexadecanoyl-2-(4Z,7Z,10Z,13Z,16Z,19Z-docosahexaenoyl)-sn-glycero-3-phospho-N,N-dimethylethanolamine + S-adenosyl-L-methionine = 1-hexadecanoyl-2-(4Z,7Z,10Z,13Z,16Z,19Z-docosahexaenoyl)-sn-glycero-3-phosphocholine + S-adenosyl-L-homocysteine + H(+) [RHEA:70771]
  1,2-di-(9Z-octadecenoyl)-sn-glycero-3-phospho-N,N-dimethylethanolamine + S-adenosyl-L-methionine = 1,2-di-(9Z-octadecenoyl)-sn-glycero-3-phosphocholine + S-adenosyl-L-homocysteine + H(+) [RHEA:70623]
  1,2-di-(9Z-octadecenoyl)-sn-glycero-3-phospho-N-methylethanolamine + S-adenosyl-L-methionine = 1,2-di-(9Z-octadecenoyl)-sn-glycero-3-phospho-N,N-dimethylethanolamine + S-adenosyl-L-homocysteine + H(+) [RHEA:46112]
  1-hexadecanoyl-2-(4Z,7Z,10Z,13Z,16Z,19Z-docosahexaenoyl)-sn-glycero-3-phosphoethanolamine + S-adenosyl-L-methionine = 1-hexadecanoyl-2-(4Z,7Z,10Z,13Z,16Z,19Z-docosahexaenoyl)-sn-glycero-3-phospho-N-methylethanolamine + S-adenosyl-L-homocysteine + H(+) [RHEA:70763]
  1,2-di-(9Z,12Z,15Z-octadecatrienoyl)-sn-glycero-3-phosphoethanolamine + S-adenosyl-L-methionine = 1,2-di-(9Z,12Z,15Z-octadecatrienoyl)-sn-glycero-3-phospho-N-methylethanolamine + S-adenosyl-L-homocysteine + H(+) [RHEA:70751]
  1-hexadecanoyl-2-(4Z,7Z,10Z,13Z,16Z,19Z-docosahexaenoyl)-sn-glycero-3-phospho-N-methylethanolamine + S-adenosyl-L-methionine = 1-hexadecanoyl-2-(4Z,7Z,10Z,13Z,16Z,19Z-docosahexaenoyl)-sn-glycero-3-phospho-N,N-dimethylethanolamine + S-adenosyl-L-homocysteine + H(+) [RHEA:70767]
  1,2-di-(9Z-octadecenoyl)-sn-glycero-3-phosphoethanolamine + S-adenosyl-L-methionine = 1,2-di-(9Z-octadecenoyl)-sn-glycero-3-phospho-N-methylethanolamine + S-adenosyl-L-homocysteine + H(+) [RHEA:70619]
  1,2-di-(9Z,12Z-octadecadienoyl)-sn-glycero-3-phosphoethanolamine + S-adenosyl-L-methionine = 1,2-di-(9Z,12Z-octadecadienoyl)-sn-glycero-3-phospho-N-methylethanolamine + S-adenosyl-L-homocysteine + H(+) [RHEA:70739]
  1,2-di-(9Z,12Z-octadecadienoyl)-sn-glycero-3-phospho-N,N-dimethylethanolamine + S-adenosyl-L-methionine = 1,2-di-(9Z,12Z-octadecadienoyl)-sn-glycero-3-phosphocholine + S-adenosyl-L-homocysteine + H(+) [RHEA:70747]
  1,2-di-(9Z,12Z-octadecadienoyl)-sn-glycero-3-phospho-N-methylethanolamine + S-adenosyl-L-methionine = 1,2-di-(9Z,12Z-octadecadienoyl)-sn-glycero-3-phospho-N,N-dimethylethanolamine + S-adenosyl-L-homocysteine + H(+) [RHEA:70743]
  1,2-di-(9Z,12Z,15Z-octadecatrienoyl)-sn-glycero-3-phospho-N,N-dimethylethanolamine + S-adenosyl-L-methionine = 1,2-di-(9Z,12Z,15Z-octadecatrienoyl)-sn-glycero-3-phosphocholine + S-adenosyl-L-homocysteine + H(+) [RHEA:70759]
